Pathway: Xylene degradation - Keratinibaculum paraultunense
KEGG pathway kpar00622
Organism: Keratinibaculum paraultunense (Prokaryotes > Bacteria > other Bacillota > Keratinibaculum)
Projected from a reference pathway through KEGG orthologs, so not all of it need apply to this organism.
Class: Metabolism > Xenobiotics biodegradation and metabolism

Reactions:
- 4-Methylcatechol => 2-Hydroxy-5-methyl-cis,cis-muconic semialdehyde. 4-Methylcatechol + Oxygen <=> 2-Hydroxy-5-methyl-cis,cis-muconic semialdehyde (R05295, EC 1.13.11.2). Catalysed by catechol 2,3-dioxygenase: JL105_08540.
- 2,3-Dihydroxytoluene => 2-Hydroxy-6-keto-2,4-heptadienoate. 2,3-Dihydroxytoluene + Oxygen <=> 2-Hydroxy-6-keto-2,4-heptadienoate (R04089, EC 1.13.11.2). Catalysed by catechol 2,3-dioxygenase: JL105_08540.
